Organism: Rhodnius prolixus. Proteins placed by automatic annotation (unreviewed entries).

Other members. Genes: RPRC007835 (T1HUW5), RPRC008651 (T1HX81)

Pathway: glycogen metabolism (glycan biosynthesis) in Rhodnius prolixus.
